PHAs Metabolism in Photobacterium ganghwense DSM 22954
Subsystem of EMBL GEMs Photobacterium ganghwense DSM 22954, a genome-scale metabolic model of Photobacterium ganghwense DSM 22954. It holds 14 reactions and 1 gene.
The model file names no subsystems; reactions are grouped by the subsystem or pathway that their identifiers have in BiGG, VMH, KEGG or MetaCyc, so a group may be only a fragment of its pathway.

1. DPHAPC100
   CoA + C10:0-Medium-chain length Polyhydroxyalkanoate. => (R)-Hydroxydecanoyl-CoA + Medium-chain length Polyhydroxyalkanoate growing.  (cytosol)

2. PHAPC100
   (R)-Hydroxydecanoyl-CoA + Medium-chain length Polyhydroxyalkanoate growing. => CoA + C10:0-Medium-chain length Polyhydroxyalkanoate.  (cytosol)
   Genes: WP_047884437.1

3. PHAPC120
   (R)-3-Hydroxydodecanoyl-CoA + Medium-chain length Polyhydroxyalkanoate growing. => CoA + C12:0-Medium-chain length Polyhydroxyalkanoate.  (cytosol)
   Genes: WP_047884437.1

4. DPHAPC120
   CoA + C12:0-Medium-chain length Polyhydroxyalkanoate. => (R)-3-Hydroxydodecanoyl-CoA + Medium-chain length Polyhydroxyalkanoate growing.  (cytosol)

5. PHAPC121
   (R)-Hydroxydodecanoyl-5-en-CoA + Medium-chain length Polyhydroxyalkanoate growing. => CoA + C12:1-Medium-chain length Polyhydroxyalkanoate.  (cytosol)
   Genes: WP_047884437.1

6. DPHAPC121
   CoA + C12:1-Medium-chain length Polyhydroxyalkanoate. => (R)-Hydroxydodecanoyl-5-en-CoA + Medium-chain length Polyhydroxyalkanoate growing.  (cytosol)

7. PHAPC140
   (R)-3-hydroxytetradecanoyl-coa + Medium-chain length Polyhydroxyalkanoate growing. => CoA + C14:0-Medium-chain length Polyhydroxyalkanoate.  (cytosol)
   Genes: WP_047884437.1

8. DPHAPC140
   CoA + C14:0-Medium-chain length Polyhydroxyalkanoate. => (R)-3-hydroxytetradecanoyl-coa + Medium-chain length Polyhydroxyalkanoate growing.  (cytosol)

9. PHAPC141
   (R)-3-hydroxy-cis-myristol-7-eoyl-CoA + Medium-chain length Polyhydroxyalkanoate growing. => CoA + C14:1-Medium-chain length Polyhydroxyalkanoate.  (cytosol)
   Genes: WP_047884437.1

10. DPHAPC141
   CoA + C14:1-Medium-chain length Polyhydroxyalkanoate. => (R)-3-hydroxy-cis-myristol-7-eoyl-CoA + Medium-chain length Polyhydroxyalkanoate growing.  (cytosol)

11. PHAPC60
   (R)-Hydroxyhexanoyl-CoA + Medium-chain length Polyhydroxyalkanoate growing. => CoA + C6:0-Medium-chain length Polyhydroxyalkanoate  (cytosol)
   Genes: WP_047884437.1

12. DPHAPC60
   CoA + C6:0-Medium-chain length Polyhydroxyalkanoate => (R)-Hydroxyhexanoyl-CoA + Medium-chain length Polyhydroxyalkanoate growing.  (cytosol)

13. PHAPC80
   (R)-Hydroxyoctanoyl-CoA + Medium-chain length Polyhydroxyalkanoate growing. => CoA + C8:0-Medium-chain length Polyhydroxyalkanoate.  (cytosol)
   Genes: WP_047884437.1

14. DPHAPC80
   CoA + C8:0-Medium-chain length Polyhydroxyalkanoate. => (R)-Hydroxyoctanoyl-CoA + Medium-chain length Polyhydroxyalkanoate growing.  (cytosol)